Organism: Rattus norvegicus (translated from human by orthology)
Evidence: text mining, prediction, high-throughput screens or automatic expansion of pathway diagrams; not curated as such by hand

Text-mined or predicted regulation:
Transcription factors without a cited paper, each regulates transcription of [this gene product]: A0A8I5ZMQ8, Egr1, Fos [PAZAR, DoRothEA confidence D]

Target: Tubal3
Identifier: F1LUM5